Organism: Solanum tuberosum
Source: MapMan bin assignment (Mercator4 v7, UniTato)

Genes assigned to this bin (3):
- Soltu.DM.01G006540
- Soltu.DM.06G029600
- Soltu.DM.09G002690

MapMan bin: RNA homeostasis > mRNA degradation > mRNA decapping-dependent degradation > mRNA decapping machinery > regulatory component *(DCP1)
Identifier: 16.1.2.1.1
Parent bin: RNA homeostasis > mRNA degradation > mRNA decapping-dependent degradation > mRNA decapping machinery
